One carbon pool by folate - Neobacillus phoenicis
KEGG pathway npg00670
Organism: Neobacillus phoenicis (Prokaryotes > Bacteria > Bacilli > Neobacillus)
The steps and any description are KEGG's general ones. This genome's genes are matched to them by orthology.
Only part of this genome's gene assignments is listed here.
Class: Metabolism > Metabolism of cofactors and vitamins

[Reactions]
- L-Methionine => S-Adenosyl-L-methionine. Orthophosphate + Diphosphate + S-Adenosyl-L-methionine <=> ATP + L-Methionine + H2O (R00177, EC 2.5.1.6). Catalysed by S-adenosylmethionine synthetase: metK (AA0X95_09105).
- Tetrahydrofolate <=> 5,10-Methylenetetrahydrofolate. [Protein]-S8-aminomethyldihydrolipoyllysine + Tetrahydrofolate <=> Dihydrolipoylprotein + 5,10-Methylenetetrahydrofolate + Ammonia (R04125, EC 2.1.2.10). Catalysed by glycine cleavage system T protein (aminomethyltransferase): gcvT (AA0X95_11170).
- 5,10-Methenyltetrahydrofolate => Folinic acid. Folinic acid <=> 5,10-Methenyltetrahydrofolate + H2O (R02300, EC 2.1.2.10). Catalysed by glycine cleavage system T protein (aminomethyltransferase): gcvT.
- 10-Formyltetrahydrofolate => Tetrahydrofolate. 10-Formyltetrahydrofolate + H2O <=> Formate + Tetrahydrofolate (R00944, EC 3.5.1.10). Catalysed by formyltetrahydrofolate deformylase: purU (AA0X95_14570).

[Other genes on the map]
- lpdA (AA0X95_11475): dihydrolipoyl dehydrogenase [K00382; EC 1.8.1.4]
- lpdA (AA0X95_21885): dihydrolipoyl dehydrogenase [K00382; EC 1.8.1.4]
- gcvH (AA0X95_07705): glycine cleavage system H protein [K02437]
